Vitamin B6 metabolism - Spirosoma montaniterrae
KEGG pathway smon00750
Organism: Spirosoma montaniterrae (Prokaryotes > Bacteria > Bacteroidota > Spirosoma)
Derived from the reference map by orthology, which does not show that the pathway is active here.
Class: Metabolism > Metabolism of cofactors and vitamins

Reactions
- 2-Oxo-3-hydroxy-4-phosphobutanoate <=> O-Phospho-4-hydroxy-L-threonine. O-Phospho-4-hydroxy-L-threonine + 2-Oxoglutarate <=> 2-Oxo-3-hydroxy-4-phosphobutanoate + L-Glutamate (R05085, EC 2.6.1.52). Catalysed by phosphoserine aminotransferase: AWR27_05025, AWR27_14575.
- 3-Amino-2-oxopropyl phosphate => Pyridoxine phosphate. 3-Amino-2-oxopropyl phosphate + 1-Deoxy-D-xylulose 5-phosphate <=> Pyridoxine phosphate + Orthophosphate + 2 H2O (R05838, EC 2.6.99.2). Catalysed by pyridoxine 5-phosphate synthase: AWR27_18650.
- Pyridoxine phosphate => Pyridoxal phosphate. Pyridoxine phosphate + Oxygen <=> Hydrogen peroxide + Pyridoxal phosphate (R00278, EC 1.4.3.5). Catalysed by pyridoxamine 5'-phosphate oxidase: AWR27_06470, AWR27_09345.
- O-Phospho-4-hydroxy-L-threonine => 4-Hydroxy-L-threonine. O-Phospho-4-hydroxy-L-threonine + H2O <=> 4-Hydroxy-L-threonine + Orthophosphate (R05086, EC 4.2.3.1). Catalysed by threonine synthase: AWR27_20355.
- Pyridoxine <=> Pyridoxal. Pyridoxine + NADP+ <=> Pyridoxal + NADPH + H+ (R01708, EC 1.1.1.65). Catalysed by pyridoxine 4-dehydrogenase: AWR27_24325.
- Pyridoxine <=> Pyridoxal. Pyridoxine + Oxygen <=> Pyridoxal + Hydrogen peroxide (R01711, EC 1.4.3.5). Catalysed by pyridoxamine 5'-phosphate oxidase: AWR27_06470, AWR27_09345.
- Pyridoxamine phosphate => Pyridoxal phosphate. Pyridoxamine phosphate + H2O + Oxygen <=> Pyridoxal phosphate + Ammonia + Hydrogen peroxide (R00277, EC 1.4.3.5). Catalysed by pyridoxamine 5'-phosphate oxidase: AWR27_06470, AWR27_09345.
- Pyridoxamine <=> Pyridoxal. Pyridoxamine + H2O + Oxygen <=> Pyridoxal + Ammonia + Hydrogen peroxide (R01710, EC 1.4.3.5). Catalysed by pyridoxamine 5'-phosphate oxidase: AWR27_06470, AWR27_09345.
